Vesicle trafficking > post-Golgi trafficking > vesicle tethering > RAB-GTPase activation > RAB-GTPase-activating protein (RAB-GAP)
Oryza sativa ssp. indica, MapMan bin assignment (PLAZA 5.0)

Identifier: 22.3.4.2.1
Parent bin: Vesicle trafficking > post-Golgi trafficking > vesicle tethering > RAB-GTPase activation

Genes assigned to this bin (18):
OsR498G0100000700.01, OsR498G0102281200.01, OsR498G0102546400.01, OsR498G0204632400.01, OsR498G0204985900.01, OsR498G0408380900.01, OsR498G0511004000.01, OsR498G0613111400.01, OsR498G0714467900.01, OsR498G0815818800.01, OsR498G0816077600.01, OsR498G0816469100.01, OsR498G0816572100.01, OsR498G0917798400.01, OsR498G0917838600.01, OsR498G1019048900.01, OsR498G1120144100.01, OsR498G1120424800.01
